Organism: Chenopodium quinoa
Source: MapMan bin assignment (MapMan store resource 546)

Mitochondrial ribosome biogenesis (199):
aur62043098-ra, aur62036369-ra, aur62010386-ra, aur62016832-ra, aur62040732-ra, yp_009561111.1, aur62003845-ra, aur62023744-ra, aur62017549-ra, aur62004556-ra, aur62024237-ra, aur62042322-ra, aur62000936-ra, aur62014115-ra, aur62028534-ra, aur62011808-ra, aur62007998-ra, aur62020779-ra, aur62043370-ra, aur62042297-ra, aur62025583-ra, aur62036014-ra, aur62038510-ra, aur62023116-ra, aur62002958-ra,
aur62037998-ra, aur62018176-ra, aur62036750-ra, aur62014635-ra, aur62012566-ra, aur62016680-ra, yp_009561126.1, aur62008141-ra, aur62043076-ra, aur62000262-ra, aur62019890-ra, aur62043493-ra, aur62015091-ra, aur62026431-ra, aur62023510-ra, aur62036216-ra, aur62008935-ra, aur62037110-ra, aur62008204-ra, aur62008759-ra, aur62015449-ra, aur62007155-ra, aur62026427-ra, aur62035723-ra, aur62042498-ra,
aur62018052-ra, aur62001715-ra, aur62009362-ra, aur62030497-ra, aur62023305-ra, aur62005217-ra, aur62041013-ra, aur62037783-ra, aur62005947-ra, aur62025546-ra, aur62040348-ra, aur62013638-ra, aur62032822-ra, aur62001111-ra, aur62035552-ra, yp_009561122.1, aur62039003-ra, aur62027117-ra, aur62027921-ra, aur62008838-ra, aur62005434-ra, aur62038114-ra, aur62040506-ra, aur62002055-ra, aur62008058-ra,
aur62017777-ra, yp_009561105.1, aur62010767-ra, aur62008996-ra, aur62004210-ra, aur62005827-ra, aur62003470-ra, aur62022672-ra, aur62030797-ra, yp_009561103.1, aur62004912-ra, aur62009714-ra, aur62011139-ra, aur62023429-ra, aur62002441-ra, aur62013349-ra, aur62025405-ra, aur62003794-ra, aur62028643-ra, aur62005687-ra, aur62001961-ra, aur62027894-ra, aur62014639-ra, aur62034098-ra, aur62004438-ra,
aur62023799-ra, aur62003563-ra, aur62024303-ra, aur62007027-ra, aur62029951-ra, aur62013383-ra, aur62004880-ra, aur62026057-ra, aur62031034-ra, aur62021886-ra, aur62030957-ra, aur62019768-ra, aur62001367-ra, aur62021977-ra, aur62012884-ra, aur62012679-ra, aur62020701-ra, aur62008275-ra, aur62012568-ra, aur62029073-ra, aur62030652-ra, aur62009436-ra, aur62008837-ra, aur62033752-ra, aur62006764-ra,
aur62035436-ra, aur62002008-ra, aur62021634-ra, aur62042335-ra, aur62039989-ra, aur62012772-ra, aur62034062-ra, aur62005503-ra, aur62010099-ra, aur62003587-ra, aur62028118-ra, aur62008066-ra, aur62027108-ra, aur62000751-ra, aur62023043-ra, aur62002237-ra, aur62024466-ra, aur62005032-ra, aur62044648-ra, aur62006089-ra, aur62011450-ra, aur62029058-ra, aur62013851-ra, aur62038661-ra, aur62003740-ra,
aur62033012-ra, aur62016607-ra, aur62012561-ra, aur62013725-ra, aur62018856-ra, aur62008461-ra, aur62012893-ra, aur62002807-ra, aur62043783-ra, aur62028871-ra, aur62007763-ra, aur62023335-ra, aur62028023-ra, aur62039224-ra, aur62018609-ra, aur62028634-ra, aur62042368-ra, aur62008830-ra, aur62027459-ra, aur62042350-ra, aur62044184-ra, aur62004144-ra, aur62006610-ra, aur62013095-ra, aur62042176-ra,
aur62036231-ra, aur62001080-ra, aur62017900-ra, aur62014209-ra, aur62007379-ra, aur62020144-ra, aur62014630-ra, aur62025410-ra, aur62002389-ra, aur62003179-ra, aur62027460-ra, aur62001638-ra, aur62028723-ra, aur62011379-ra, aur62025479-ra, aur62021509-ra, aur62044051-ra, yp_009561124.1, aur62000416-ra, aur62031649-ra, aur62041694-ra, aur62017877-ra, aur62033672-ra, aur62019404-ra

Plastidial ribosome biogenesis (130):
aur62001279-ra, aur62001682-ra, aur62001999-ra, aur62002496-ra, aur62002594-ra, aur62002860-ra, aur62003498-ra, aur62003522-ra, aur62003563-ra, aur62003803-ra, aur62004402-ra, aur62004644-ra, aur62004702-ra, aur62004906-ra, aur62004907-ra, aur62005602-ra, aur62005603-ra, aur62006005-ra, aur62007009-ra, aur62007082-ra, aur62007152-ra, aur62007250-ra, aur62008494-ra, aur62008980-ra, aur62009222-ra,
aur62009416-ra, aur62009818-ra, aur62010365-ra, aur62011660-ra, aur62014497-ra, aur62014523-ra, aur62014837-ra, aur62014977-ra, aur62015538-ra, aur62016483-ra, aur62016853-ra, aur62017033-ra, aur62017069-ra, aur62017813-ra, aur62017836-ra, aur62017877-ra, aur62018563-ra, aur62018748-ra, aur62018859-ra, aur62019472-ra, aur62019487-ra, aur62019642-ra, aur62019712-ra, aur62019873-ra, aur62019945-ra,
aur62020100-ra, aur62020696-ra, aur62020856-ra, aur62020993-ra, aur62021207-ra, aur62021595-ra, aur62022608-ra, aur62022692-ra, aur62023093-ra, aur62023332-ra, aur62023677-ra, aur62023690-ra, aur62024126-ra, aur62025126-ra, aur62025373-ra, aur62025727-ra, aur62025794-ra, aur62025890-ra, aur62026620-ra, aur62027894-ra, aur62028029-ra, aur62028378-ra, aur62029150-ra, aur62029246-ra, aur62030017-ra,
aur62030121-ra, aur62030169-ra, aur62031174-ra, aur62032095-ra, aur62032753-ra, aur62033861-ra, aur62034219-ra, aur62034909-ra, aur62034964-ra, aur62035019-ra, aur62035212-ra, aur62035622-ra, aur62035774-ra, aur62036014-ra, aur62036149-ra, aur62036161-ra, aur62036421-ra, aur62036427-ra, aur62036591-ra, aur62037130-ra, aur62038001-ra, aur62038041-ra, aur62038110-ra, aur62038130-ra, aur62039507-ra,
aur62039587-ra, aur62040078-ra, aur62040221-ra, aur62040532-ra, aur62040646-ra, aur62041876-ra, aur62043493-ra, yp_009380109.1, yp_009380112.1, yp_009380119.1, yp_009380128.1, yp_009380132.1, yp_009380151.1, yp_009380152.1, yp_009380153.1, yp_009380154.1, yp_009380163.1, yp_009380164.1, yp_009380166.1, yp_009380167.1, yp_009380168.1, yp_009380169.1, yp_009380170.1, yp_009380171.1, yp_009380172.1,
yp_009380175.1, yp_009380178.1, yp_009380187.1, yp_009380189.1, yp_009380192.1

Translation initiation (13):
aur62028351-ra, aur62032836-ra, aur62013010-ra, aur62041255-ra, aur62010020-ra, aur62020448-ra, yp_009380165.1, aur62023199-ra, aur62025348-ra, aur62041928-ra, aur62019450-ra, aur62015765-ra, aur62026045-ra

Translation elongation (17):
aur62029764-ra, aur62040906-ra, aur62020618-ra, aur62010941-ra, aur62007465-ra, aur62009044-ra, aur62040810-ra, aur62033018-ra, aur62019167-ra, aur62038764-ra, aur62036845-ra, aur62021454-ra, aur62039923-ra, aur62008136-ra, aur62006416-ra, aur62028718-ra, aur62034061-ra

Translation termination (13):
aur62006632-ra, aur62036342-ra, aur62005282-ra, aur62033203-ra, aur62008568-ra, aur62024555-ra, aur62004807-ra, aur62000671-ra, aur62030395-ra, aur62011696-ra, aur62030702-ra, aur62036023-ra, aur62000284-ra

Peptide deformylation (5):
aur62011549-ra, aur62001047-ra, aur62016368-ra, aur62004904-ra, aur62032756-ra

MapMan bin: Protein biosynthesis > organelle machinery
Identifier: 17.6
Parent bin: Protein biosynthesis
Child terms with annotated genes: Protein biosynthesis > organelle machinery > mitochondrial ribosome biogenesis (199); Protein biosynthesis > organelle machinery > plastidial ribosome biogenesis (130); Protein biosynthesis > organelle machinery > translation initiation (13); Protein biosynthesis > organelle machinery > translation elongation (17); Protein biosynthesis > organelle machinery > translation termination (13); Protein biosynthesis > organelle machinery > peptide deformylation (5)
